Organism: Glycine max
Source: MapMan bin assignment (MapMan store resource 533)

Genes assigned to this bin (1):
- LOC100306388 (uncharacterized LOC100306388)

MapMan bin: RNA processing > RNA modification > mRNA polyadenylation > Cleavage and Polyadenylation Specificity Factor (CPSF) complex > phosphatase component Ssu72
Identifier: 16.2.2.2.10
Parent bin: RNA processing > RNA modification > mRNA polyadenylation > Cleavage and Polyadenylation Specificity Factor (CPSF) complex
